EMBL GEMs Friedmanniella luteola DSM 21741: genome-scale metabolic model of Friedmanniella luteola DSM 21741
Built automatically with CarveMe from the RefSeq genome (Machado et al. 2018, PMID 30192979).

The model has 1443 reactions, 1064 metabolites and 794 genes. Metabolites by compartment: cytosol 756, periplasm 158, extracellular space 150.
The model file names no subsystems; reactions are grouped by the subsystem or pathway that their identifiers have in BiGG, VMH, KEGG or MetaCyc, so a group may be only a fragment of its pathway.

Subsystems (reactions, genes):
- Exchange and demand reactions: 149, 0
- Transport, Inner Membrane: 115, 62
- Cell Envelope Biosynthesis: 101, 37
- Cofactor and Prosthetic Group Biosynthesis: 100, 95
- Alternate Carbon Metabolism: 91, 83
- Nucleotide Salvage Pathway: 85, 52
- Transport: 79, 75
- Glycerophospholipid metabolism: 69, 14
- Transport, Outer Membrane Porin: 52, 2
- Membrane Lipid Metabolism: 51, 16
- Transport, extracellular: 31, 20
- Arginine and proline metabolism: 30, 24
- Purine and Pyrimidine Biosynthesis: 24, 25
- Tyrosine, Tryptophan, and Phenylalanine Metabolism: 22, 20
- Inorganic Ion Transport and Metabolism: 22, 15
- Murein Recycling: 21, 16
- Reactions with no subsystem: 21, 12
- Glycolysis / Gluconeogenesis: 20, 27
- Valine, leucine, and isoleucine metabolism: 19, 16
- Methionine Metabolism: 16, 15
- Oxidative Phosphorylation: 15, 27
- Threonine and Lysine Metabolism: 13, 19
- Folate Metabolism: 12, 13
- Histidine metabolism: 11, 15
- Pyruvate metabolism: 10, 8
- Cysteine Metabolism: 10, 19
- Pentose phosphate pathway: 10, 11
- Citric Acid Cycle: 9, 9
- Amino acids and related molecules: 9, 6
- Glycine and Serine Metabolism: 9, 15
- PHAs Metabolism: 8, 1
- Carbohydrates and related molecules: 8, 7
- Murein Biosynthesis: 7, 4
- Lysine metabolism: 6, 4
- Lipids: 5, 3
- Alanine and Aspartate Metabolism: 5, 7
- Redox Metabolism: 5, 5
- Transport, Outer Membrane: 5, 2
- Polyprenyl Metabolism: 5, 2
- Valine, leucine and isoleucine degradation: 5, 2
- Vitamins and Cofactor Biosynthesis: 4, 4
- TCA cycle: 4, 4
- Amino Acid Metabolism: 4, 6
- Sulfur metabolism: 4, 3
- Methylglyoxal Metabolism: 4, 6
- 4 hydroxyphenylacetate catabolism: 4, 3
- Fatty Acid Metabolism: 4, 2
- Galactose metabolism: 4, 1
- Xylan Metabolism: 4, 2
- Aromatic Acid Breakdown: 3, 3
- Fatty Acid Degradation: 3, 3
- Propanoate metabolism: 3, 6
- Nucleotide Metabolism: 3, 4
- Glycerolipid metabolism: 3, 5
- Nitrogen metabolism: 3, 1
- Starch and sucrose metabolism: 3, 5
- Aromatic Compound degradation: 3, 1
- Fatty acid activation: 3, 2
- Energy Metabolism: 3, 3
- Fructose and mannose metabolism: 3, 4
- Central Metabolism: 3, 6
- Glutamate metabolism: 3, 5
- Glyoxylate and dicarboxylate metabolism: 3, 4
- Glycine, serine, alanine, and threonine metabolism: 3, 3
- Mannan Metabolism: 3, 1
- Anaplerotic Reactions: 3, 3
- Pentose and glucuronate interconversions: 3, 3
- Nucleotides: 2, 3
- Purine metabolism: 2, 1
- Butanoate metabolism: 2, 2
- cyanophycin metabolism: 2, 2
- Secondary transporters: 2, 0
- Folate biosynthesis: 2, 2
- Respiratory chain: 2, 3
- Glucan Metabolism: 2, 2
- Glyoxylate Metabolism: 2, 3
- Glutathione metabolism: 2, 2
- Channel-type facilitator: 2, 5
- Mannitol Metabolism: 2, 1
- Sugar Metabolism: 2, 2
- Membrane bioenergetics: 2, 1
- NAD Metabolism: 2, 1
- Biomass and maintenance functions: 2, 3
- Gluconeogenesis: 2, 3
- Respiration: 2, 2
- Cofactor Metabolism: 2, 2
- Benzoate degradation: 1, 1
- Urea cycle and metabolism of amino groups: 1, 1
- Aminosugars metabolism: 1, 1
- Riboflavin metabolism: 1, 1
- IMP Biosynthesis: 1, 3
- Ubiquinone Biosynthesis: 1, 1
- Other Amino Acid Metabolism: 1, 1
- Pyrimidine metabolism: 1, 1
- UTP/CTP de novo Synthesis: 1, 1
- Putative Transporters: 1, 0
- Glycine, serine and threonine metabolism: 1, 1
- One carbon pool by folate: 1, 1
- Tyrosine metabolism: 1, 2
- Laminarine Metabolism: 1, 2
- Inositol phosphate metabolism: 1, 0
- 1 2 Propanediol Catabolism: 1, 1
- Inositol Metabolism: 1, 1
- Nicotinate and nicotinamide metabolism: 1, 1
- Other: 1, 0
- Photorespiration/Glyoxylate Degredation: 1, 0
- CoA Biosynthesis: 1, 1
- Vitamin B6 metabolism: 1, 1
- Pyridoxine Metabolism: 1, 1
- Raffinose Metabolism: 1, 1
- Alternate Carbon source: 1, 1
- Oxidoreduction of electron transfer metabolites: 1, 1
- Lipopolysaccharide biosynthesis: 1, 1
- Cofactor and Prosthetic Group Metabolism: 1, 5
- Tryptophan metabolism: 1, 2
- UREA CYCLE: 1, 3

Biomass reaction Biomass reaction: 0.000215957 10-Formyltetrahydrofolate + 0.497466 L-Alanine + 0.000215957 S-Adenosyl-L-methionine + 0.286451 L-Arginine + 0.233442 L-Asparagine + 0.233442 L-Aspartate + 52.4155 ATP + 0.00504062 Calcium + 0.00504062 Chloride + 0.000557809 Coenzyme A + 9.68419e-05 Co2+ + 0.129292 CTP + 0.000686609 Cu2+ + 0.0886878 L-Cysteine + 0.0253397 DATP + 0.0261638 DCTP + 0.0261638 DGTP + 0.0253397 DTTP + 0.000215957 Flavin adenine dinucleotide oxidized + 0.00650293 Fe2+ + 0.00756142 Fe3+ + 0.254849 L-Glutamine + 0.254849 L-Glutamate + 0.59329 Glycine + 0.208303 GTP + 47.0666 H2O + 0.0917461 L-Histidine + 0.281354 L-Isoleucine + 0.189029 Potassium + 0.436303 L-Leucine + 0.332324 L-Lysine + 0.148832 L-Methionine + 0.00840103 Magnesium + 0.000215957 5,10-Methylenetetrahydrofolate + 0.000669178 Mn2+ + 9.68419e-05 Menaquinol 8 + 0.00177318 Nicotinamide adenine dinucleotide + 0.000432883 Nicotinamide adenine dinucleotide phosphate + 0.179414 L-Phenylalanine + 0.214074 L-Proline + 0.000215957 Pyridoxal 5'-phosphate + 0.000215957 Riboflavin + 0.208977 L-Serine + 0.004201 Sulfate + 0.000215957 5,6,7,8-Tetrahydrofolate + 0.000215957 Thiamine diphosphate + 0.245675 L-Threonine + 0.0550478 L-Tryptophan + 0.133541 L-Tyrosine + 0.0968419 Undecaprenyl-diphospho-N-acetylmuramoyl-(N-acetylglucosamine)-L-ala-D-glu-meso-2,6-diaminopimeloyl-D-ala-D-ala + 0.139553 UTP + 0.409798 L-Valine + 0.000330231 Zinc => 52.2462 ADP + 52.2462 H+ + 52.242 Phosphate + 0.749462 Diphosphate